One subsystem of pAo_NRRL_3488 (panAsp-GEM), a genome-scale metabolic model of Aspergillus oryzae: 9 reactions and 13 genes.

- 1-phosphatidyl-1D-myo-inositols -> diglycerides + 1D-myo-inositol 1,2-cyclic phosphate in the cytoplasm. Phosphatidylinositol phospholipase C (EC 4.6.1.13), encoded by cluster_8029.
- alpha-D-glucose 6-phosphate -> 1D-myo-inositol 3-phosphate in the cytoplasm. Myo-inositol-phosphate synthase (EC 5.5.1.4), encoded by cluster_6258.
- H2O + 1D-myo-inositol 3-phosphate -> myo-inositol + phosphate in the cytoplasm. Inositol monophosphatase (EC 3.1.3.25), encoded by cluster_12016 or cluster_13447 or cluster_7053.
- myo-inositol + oxygen -> D-glucuronate in the cytoplasm. Myo-inositol oxygenase (EC 1.13.99.1), encoded by cluster_13111.
- myo-inositol + NAD(+) -> 2-keto-myo-inositol + NADH in the cytoplasm. Myo-inositol 2-dehydrogenase (EC 1.1.1.18), encoded by cluster_4147.
- myo-inositol hexakisphosphate + 6 H2O -> myo-inositol + 6 phosphate in the cytoplasm. Phytase (EC 3.1.3.8), encoded by cluster_3654 or cluster_7032 or cluster_8324 or cluster_8665.
- 1-phosphatidyl-1D-myo-inositol 4,5-bisphosphates + H2O -> phosphate + 1-phosphatidyl-1D-myo-inositol 4-phosphates in the cytoplasm. Phosphoinositide phosphatase (EC 3.1.3.36), encoded by cluster_1501.
- H2O + 1D-myo-inositol 1,4,5-trisphosphate -> 1D-myo-inositol 1,4-bisphosphate + phosphate in the cytoplasm. Inositol polyphosphate phosphatase (EC 3.1.3.56), encoded by cluster_111.
- H2O + 1D-myo-inositol 1,4-bisphosphate -> phosphate + myo-Inositol 4-phosphate in the cytoplasm. Inositol-1,4-bisphosphate 1-phosphatase (EC 3.1.3.57), no gene assigned.

Subsystem: Inositol phosphate metabolism